Polyunsaturated fatty acid biosynthesis in Tauraco erythrolophus

Class: Lipid metabolism. Proteins placed by automatic annotation (unreviewed entries).

Member: very-long-chain 3-oxoacyl-CoA synthase (EC 2.3.1.199). Genes: ELOVL5 (N340_01741, A0A093CT66)
  a very-long-chain acyl-CoA + malonyl-CoA + H(+) = a very-long-chain 3-oxoacyl-CoA + CO2 + CoA [RHEA:32727]
  (5Z,8Z,11Z,14Z)-eicosatetraenoyl-CoA + malonyl-CoA + H(+) = (7Z,10Z,13Z,16Z)-3-oxodocosatetraenoyl-CoA + CO2 + CoA [RHEA:36475]
  (9Z,12Z)-octadecadienoyl-CoA + malonyl-CoA + H(+) = (11Z,14Z)-3-oxoicosa-11,14-dienoyl-CoA + CO2 + CoA [RHEA:36503]
  (9Z,12Z,15Z)-octadecatrienoyl-CoA + malonyl-CoA + H(+) = (11Z,14Z,17Z)-3-oxoeicosatrienoyl-CoA + CO2 + CoA [RHEA:36523]
  (9Z)-octadecenoyl-CoA + malonyl-CoA + H(+) = 3-oxo-(11Z)-eicosenoyl-CoA + CO2 + CoA [RHEA:36511]
  (11Z)-octadecenoyl-CoA + malonyl-CoA + H(+) = 3-oxo-(13Z)-eicosenoyl-CoA + CO2 + CoA [RHEA:39679]
  (9Z)-hexadecenoyl-CoA + malonyl-CoA + H(+) = 3-oxo-(11Z)-octadecenoyl-CoA + CO2 + CoA [RHEA:39675]
  (6Z,9Z,12Z)-octadecatrienoyl-CoA + malonyl-CoA + H(+) = 3-oxo-(8Z,11Z,14Z)-eicosatrienoyl-CoA + CO2 + CoA [RHEA:35379]
  (6Z,9Z,12Z,15Z)-octadecatetraenoyl-CoA + malonyl-CoA + H(+) = 3-oxo-(8Z,11Z,14Z,17Z)-eicosatetraenoyl-CoA + CO2 + CoA [RHEA:35391]
Other members. Genes: N340_04096 (A0A093CFV5), N340_12628 (A0A093CWC1)
